Organism: Georgenia muralis. Proteins placed by automatic annotation (unreviewed entries).

Sub-pathway: chorismate from D-erythrose 4-phosphate and phosphoenolpyruvate
Step 1 of 7: 3-deoxy-7-phosphoheptulonate synthase (EC 2.5.1.54). Genes: EDD32_3206 (A0A3N4Z8R9)
  D-erythrose 4-phosphate + phosphoenolpyruvate + H2O = 7-phospho-2-dehydro-3-deoxy-D-arabino-heptonate + phosphate [RHEA:14717]
Step 2 of 7: 3-dehydroquinate synthase (EC 4.2.3.4); shikimate kinase (EC 2.7.1.71). Genes: aroK (EDD32_3003, A0A3N4Z998)
  7-phospho-2-dehydro-3-deoxy-D-arabino-heptonate = 3-dehydroquinate + phosphate [RHEA:21968]
  shikimate + ATP = 3-phosphoshikimate + ADP + H(+) [RHEA:13121]
Step 3 of 7: 3-dehydroquinate dehydratase (EC 4.2.1.10). Genes: aroD (EDD32_2997, A0A3N4ZB58)
  3-dehydroquinate = 3-dehydroshikimate + H2O [RHEA:21096]
Step 5 of 7: shikimate kinase (EC 2.7.1.71). Genes: aroK (EDD32_3002, A0A3N5A530)
  shikimate + ATP = 3-phosphoshikimate + ADP + H(+) [RHEA:13121]
Step 6 of 7: 3-phosphoshikimate 1-carboxyvinyltransferase (EC 2.5.1.19). Genes: aroA (EDD32_0246, A0A3N4YZL7)
  3-phosphoshikimate + phosphoenolpyruvate = 5-O-(1-carboxyvinyl)-3-phosphoshikimate + phosphate [RHEA:21256]
Step 7 of 7: chorismate synthase (EC 4.2.3.5). Genes: aroC (EDD32_3004, A0A3N4Z876)
  5-O-(1-carboxyvinyl)-3-phosphoshikimate = chorismate + phosphate [RHEA:21020]

Pathway: chorismate biosynthesis (metabolic intermediate biosynthesis) in Georgenia muralis.
